Lipopolysaccharide biosynthesis in Acidomonas methanolica NBRC 104435

Class: Bacterial outer membrane biogenesis. Proteins placed by automatic annotation (unreviewed entries).

Member: 3-deoxy-8-phosphooctulonate synthase (EC 2.5.1.55). Genes: kdsA (Amme_005_106, A0A023D0Q3)
  D-arabinose 5-phosphate + phosphoenolpyruvate + H2O = 3-deoxy-alpha-D-manno-2-octulosonate-8-phosphate + phosphate [RHEA:14053]
